Galactose metabolism in Asparagus officinalis

Class: Carbohydrate metabolism. Proteins placed by automatic annotation (unreviewed entries).

Member: UDP-glucose 4-epimerase (EC 5.1.3.2). Genes: A4U43_C04F34250 (A0A5P1FA94)
  UDP-alpha-D-glucose = UDP-alpha-D-galactose [RHEA:22168]
